L-homocysteine biosynthesis in Candidatus Methylospira mobilis

Class: Amino-acid biosynthesis. Proteins placed by automatic annotation (unreviewed entries).

Sub-pathway: L-homocysteine from S-adenosyl-L-homocysteine
Step 1 of 1: adenosylhomocysteinase (EC 3.13.2.1). Genes: ahcY (F6R98_20500, A0A5Q0BL95)
  S-adenosyl-L-homocysteine + H2O = L-homocysteine + adenosine [RHEA:21708]
